Solute transport > carrier-mediated transport > DMT superfamily > glutathione transporter (CLT)
Trochodendron aralioides, MapMan bin assignment (PLAZA 5.0)

Identifier: 24.2.1.3
Parent bin: Solute transport > carrier-mediated transport > DMT superfamily

Genes assigned to this bin (2):
- TAR633G1491
- TAR628G0620
